pyrimidine ribonucleotides interconversion

Organism: Anacardium occidentale
Source: CashewCyc enzyme list, placed on PMN pathways by enzyme name (computationally predicted pathway/genome database)

Reactions in order:
1. 2 H2O + UTP => 2 H+ + 2 phosphate + UMP (EC 3.6.1.5; RXN-12199)
   no enzyme is linked to this step in the database
   follows step 5
2. UDP + H2O => phosphate + UMP + H+ (EC 3.6.1.6; RXN-12197)
   no enzyme is linked to this step in the database
   follows step 3
3. ATP + UMP => ADP + UDP (EC 2.7.4.22, 2.7.4.14; RXN-12002)
   enzyme: UMP kinase, encoded by Anaoc.0041s0005, Anaoc.0017s0779, Anaoc.0002s2300, Anaoc.0174s0001, Anaoc.0006s2027, Anaoc.0001s0689, Anaoc.0016s1547, Anaoc.0010s1555, Anaoc.0010s0295
   follows step 1
4. H2O + UTP => H+ + phosphate + UDP (EC 3.6.1.15; RXN-12196)
   no enzyme is linked to this step in the database
   follows step 5
5. ATP + UDP => ADP + UTP (EC 2.7.4.6; UDPKIN-RXN)
   no enzyme is linked to this step in the database
   follows step 3
6. ATP + UTP + L-glutamine + H2O => 2 H+ + ADP + phosphate + CTP + L-glutamate (EC 6.3.4.2; CTPSYN-RXN)
   enzyme: CTP synthetase, encoded by Anaoc.0007s0086, Anaoc.0642s0016, Anaoc.0011s1464, Anaoc.0006s1512, Anaoc.0018s0032
7. H2O + CTP => H+ + phosphate + CDP (EC 3.6.1.15; RXN-12195)
   no enzyme is linked to this step in the database
8. ADP + CTP => ATP + CDP (EC 2.7.4.6; CDPKIN-RXN)
   no enzyme is linked to this step in the database
   follows step 6
9. CDP + H2O => phosphate + CMP + H+ (EC 3.6.1.6; RXN-12198)
   no enzyme is linked to this step in the database
   follows step 7, 11
10. 2 H2O + CTP => 2 H+ + 2 phosphate + CMP (EC 3.6.1.5; RXN-12200)
   no enzyme is linked to this step in the database
   follows step 6
11. ATP + CMP <=> ADP + CDP (EC 2.7.4.14, 2.7.4.25; RXN-11832)
   enzyme: CMP kinase, encoded by Anaoc.0002s2300, Anaoc.0174s0001, Anaoc.0006s2027, Anaoc.0010s1555, Anaoc.0010s0295
   follows step 9

Genes (14): Anaoc.0041s0005, Anaoc.0017s0779, Anaoc.0002s2300, Anaoc.0174s0001, Anaoc.0006s2027, Anaoc.0001s0689, Anaoc.0016s1547, Anaoc.0010s1555, Anaoc.0010s0295, Anaoc.0007s0086, Anaoc.0642s0016, Anaoc.0011s1464, Anaoc.0006s1512, Anaoc.0018s0032

Identifier: PWY-5687
Synonyms: pyrimidine biosynthesis
Pathway class: Pyrimidine Nucleotide Biosynthesis
Linked pathways: UMP -> UMP biosynthesis I

Summary (from the reference record of this pathway):
General Background Pyrimidine and purine nucleotides represent fundamental compounds central to both primary metabolism and many aspects of secondary plant metabolism. Involved in many cellular processes, pyrimidines are considered of vital importance for growth, development and reproduction [PMID 16669783, 9576794]. The de novo biosynthesis of pyrimidine ribonucleotides gives rise to uridine-5'-phosphate (UMP) from which all other pyrimidines within the cell are derived. Further phosphotransfer and nucleotide modification reactions (illustrated in this pathway) convert the monophosphate to diphosphate and triphosphate nucleotides. UDP is of special importance as it serves as a glycosyl carrier in a plethora of reactions involved in many primary and secondary metabolism pathways. About This Pathway The pyrimidine nucleotide metabolism enclosing phosphotransfer and nucleotide modification routes appears to connect to a network of interacting metabolic pathways involved in growth and development which is not well understood [PMID 15561724]. The first enzyme of the pathway, uridylate kinase, catalyzes the phosphorylation of UMP to form UDP. The enzyme from plants catalyzes both the formation of UDP and CDP from their corresponding monophosphates, and was thus named UMP/CMP kinase [PMID 15604701]. The conserved glycine-rich sequence GGPG(S/A)GK, a hallmark for all eukaryotic monophosphokinases [PMID 17143579], has been found of significant importance for ATP binding and enzyme catalysis [PMID 1303803]. The next enzyme in the pathway, nucleoside diphosphate kinase (NDK), catalyzes a reaction in which the terminal phosphate of a nucleoside-triphosphate is transferred to a nucleoside-diphosphate - in this case, the transfer of a phosphate from ATP to UDP, forming UTP. The enzyme has a broad substrate specificity, and is involved in the biosynthesis of several nucleoside-triphosphates, including formation of CTP from CDP. In Arabidopsis thaliana the enzyme is encoded by a small gene family and has been demonstrated to mediate polar auxin transport in plants [PMID 15927941] and interact with other proteins conferring stress tolerance [PMID 12506203]. Interconversion between thymidine and cytidine nucleosides is made possible by the glutamine (or ammonia)-dependnet enzyme CTP synthetase.
